# Predicted complex ADGRA3-B3GNT4-DDR1-PLXND1 and others
Organism: Homo sapiens
Complex Portal accession: CPX-15345

Components:
- SFTPC (Surfactant protein C, UniProt P11686)
- PTGS1 (Prostaglandin G/H synthase 1, UniProt P23219)
- DDR1 (Epithelial discoidin domain-containing receptor 1, UniProt Q08345)
- ADGRA3 (Adhesion G protein-coupled receptor A3, UniProt Q8IWK6)
- B3GNT4 (N-acetyllactosaminide beta-1,3-N-acetylglucosaminyltransferase 4, UniProt Q9C0J1)
- PLXND1 (Plexin-D1, UniProt Q9Y4D7)

hu.MAP: huMAP3_05640.1
Evidence: machine learning method evidence used in automatic assertion (ECO:0008004)